# Lipid metabolism > lipid droplet-associated activities > associated factor (OBAP)

Organism: Panicum hallii
Source: MapMan bin assignment (PLAZA 5.0)

Genes assigned to this bin (3):
- Pahal.5G118000
- Pahal.5G173300
- Pahal.5G159700

Identifier: 5.9.7
Parent bin: Lipid metabolism > lipid droplet-associated activities
